Folate Metabolism in Marinobacter subterrani JG233
Subsystem of EMBL GEMs Marinobacter subterrani JG233, a genome-scale metabolic model of Marinobacter subterrani JG233. It holds 10 reactions and 8 genes.
The model file names no subsystems; reactions are grouped by the subsystem or pathway that their identifiers have in BiGG, VMH, KEGG or MetaCyc, so a group may be only a fragment of its pathway.

1. Glycolaldehyde dehydrogenase (GCALDD), EC 1.2.1.21
   Glycolaldehyde + H2O + NAD+ -> Glycolate + 2 H+ + NADH  (cytosol)

2. 2-amino-4-hydroxy-6-hydroxymethyldihydropteridine diphosphokinase (HPPK)
   ATP + 2 Amino 4 hydroxy 6 hydroxymethyl 7 8 dihydropteridine -> AMP + H+ + 2 Amino 4 hydroxy 6 hydroxymethyl 7 8 dihydropteridine diphosphate  (cytosol)

3. Dihydropteroate synthase (FOLD3), EC 2.5.1.15
   4-Aminobenzoate + 2 Amino 4 hydroxy 6 hydroxymethyl 7 8 dihydropteridine diphosphate -> Dihydropteroate + Diphosphate  (cytosol)
   Genes: WP_048496349.1

4. Methylenetetrahydrofolate dehydrogenase (NADP) (MTHFD), EC 1.5.1.5
   5,10-Methylenetetrahydrofolate + NADP+ <-> 5,10-Methenyltetrahydrofolate + NADPH  (cytosol)
   Genes: WP_048494987.1

5. Methenyltetrahydrofolate cyclohydrolase (MTHFC), EC 3.5.4.9
   H2O + 5,10-Methenyltetrahydrofolate <-> 10-Formyltetrahydrofolate + H+  (cytosol)
   Genes: WP_048494987.1 or WP_048495984.1

6. Formyltetrahydrofolate deformylase (FTHFD), EC 3.5.1.10
   10-Formyltetrahydrofolate + H2O -> Formate + H+ + 5,6,7,8-Tetrahydrofolate  (cytosol)
   Genes: WP_048494355.1

7. Formate-tetrahydrofolate ligase (FTHFLi), EC 6.3.4.3
   ATP + Formate + 5,6,7,8-Tetrahydrofolate -> 10-Formyltetrahydrofolate + ADP + Phosphate  (cytosol)
   Genes: WP_048495984.1

8. Tetrahydrofolate aminomethyltransferase (THFAT), EC 2.1.2.10
   H2O + 5,10-Methenyltetrahydrofolate -> 5-Formyltetrahydrofolate + H+  (cytosol)
   Genes: WP_048497839.1

9. Aminomethyltransferase (FOMETRi), EC 2.1.2.10
   5-Formyltetrahydrofolate + H+ -> H2O + 5,10-Methenyltetrahydrofolate  (cytosol)
   Genes: WP_048496453.1 or WP_048497060.1

10. 5 10 methylenetetrahydrofolatereductase  NADPH (MTHFR3), EC 1.5.1.20
   2 H+ + 5,10-Methylenetetrahydrofolate + NADPH -> 5-Methyltetrahydrofolate + NADP+  (cytosol)
   Genes: WP_048496102.1

Genes: WP_048496349.1, WP_048496453.1, WP_048497060.1, WP_048494355.1, WP_048495984.1, WP_048494987.1, WP_048496102.1, WP_048497839.1